Organism: Enterococcus rotai. Proteins placed by automatic annotation (unreviewed entries).

Sub-pathway: phenylpyruvate from prephenate
Step 1 of 1: prephenate dehydratase (EC 4.2.1.51). Genes: pheA (ATZ35_13035, A0A0U2XHA5)
  prephenate + H(+) = 3-phenylpyruvate + CO2 + H2O [RHEA:21648]

Pathway: L-phenylalanine biosynthesis (amino-acid biosynthesis) in Enterococcus rotai.
